Organism: Halobellus ruber. Proteins placed by automatic annotation (unreviewed entries).

Sub-pathway: L-tryptophan from chorismate
Step 1 of 5: anthranilate synthase (EC 4.1.3.27). Genes: trpE (H5V44_04530, A0A7J9SHT3)
  chorismate + L-glutamine = anthranilate + pyruvate + L-glutamate + H(+) [RHEA:21732]
Step 2 of 5: anthranilate phosphoribosyltransferase (EC 2.4.2.18). Genes: trpD (H5V44_04540, A0A7J9SFS4)
  N-(5-phospho-beta-D-ribosyl)anthranilate + diphosphate = 5-phospho-alpha-D-ribose 1-diphosphate + anthranilate [RHEA:11768]
Step 3 of 5: phosphoribosylanthranilate isomerase (EC 5.3.1.24). Genes: trpF (H5V44_04535, A0A7J9SHW7)
  N-(5-phospho-beta-D-ribosyl)anthranilate = 1-(2-carboxyphenylamino)-1-deoxy-D-ribulose 5-phosphate [RHEA:21540]
Step 4 of 5: indole-3-glycerol-phosphate synthase (EC 4.1.1.48). Genes: trpC (H5V44_06200, A0A7J9SHA6)
  1-(2-carboxyphenylamino)-1-deoxy-D-ribulose 5-phosphate + H(+) = (1S,2R)-1-C-(indol-3-yl)glycerol 3-phosphate + CO2 + H2O [RHEA:23476]
Step 5 of 5: tryptophan synthase (EC 4.2.1.20). Genes: trpA (H5V44_06210, A0A7J9SFZ0), trpB (H5V44_06205, A0A7J9SHN6)
  (1S,2R)-1-C-(indol-3-yl)glycerol 3-phosphate + L-serine = D-glyceraldehyde 3-phosphate + L-tryptophan + H2O [RHEA:10532]

Not placed at a step:
Member: isochorismate synthase (EC 5.4.4.2). Genes: H5V44_07850 (A0A7J9SMD0)
  chorismate = isochorismate [RHEA:18985]

Pathway: L-tryptophan biosynthesis (amino-acid biosynthesis) in Halobellus ruber.
